Organism: Petunia axillaris
Source: MapMan bin assignment (PLAZA 5.0)

Genes assigned to this bin (1):
- Peaxi162Scf00128g01327

MapMan bin: Photosynthesis > photophosphorylation > photosystem I > LHC-I complex > component LHCa2
Identifier: 1.1.4.1.2
Parent bin: Photosynthesis > photophosphorylation > photosystem I > LHC-I complex
